Photosynthesis > calvin cycle > ribulose-1,5-bisphosphat carboxylase/oxygenase (RuBisCo) activity > RuBisCo assembly > assembly factor (RAF2)
Asparagus officinalis, MapMan bin assignment (PLAZA 5.0)

Identifier: 1.2.1.2.6
Parent bin: Photosynthesis > calvin cycle > ribulose-1,5-bisphosphat carboxylase/oxygenase (RuBisCo) activity > RuBisCo assembly

Genes assigned to this bin (1):
- evm.TU.AsparagusV1_10.308.V1.1
